Folate transport and metabolism - Danio rerio (zebrafish)
KEGG pathway dre04981
Organism: Danio rerio (zebrafish) (Eukaryotes > Animals > Fishes > Cypriniformes)
Derived from the reference map by orthology, which does not show that the pathway is active here.
Class: Organismal Systems > Digestive system

Genes:
  abcc1 (100002010): ATP-binding cassette, subfamily C (CFTR/MRP), member 1 [K05665; EC 7.6.2.3]
  abcc6b.2 (100002917): ATP-binding cassette, subfamily C (CFTR/MRP), member 1 [K05665; EC 7.6.2.3]
  folr (100073336): folate receptor [K13649]
  zgc:174356 (100137120): MFS transporter, PCFT/HCP family, solute carrier family 46 (folate transporter), member 1 [K14613]
  shmt2 (100144628): serine hydroxymethyltransferase, mitochondrial [K00600; EC 2.1.2.1]
  mthfs (100332843): 5-formyltetrahydrofolate cyclo-ligase [K01934; EC 6.3.3.2]
  LOC137487238 (137487238): ATP-binding cassette, subfamily C (CFTR/MRP), member 1 [K05665; EC 7.6.2.3]
  mthfd1b (260441): methylenetetrahydrofolate dehydrogenase (NADP+) / methenyltetrahydrofolate cyclohydrolase / formyltetrahydrofolate synthetase [K00288; EC 1.5.1.5, 3.5.4.9, 6.3.4.3]
  bhmt (322228): betaine--homocysteine S-methyltransferase 1 [K00544; EC 2.1.1.5]
  abcc3 (323301): ATP-binding cassette, subfamily C (CFTR/MRP), member 3 [K05667]
  abcc5 (336147): ATP-binding cassette, subfamily C (CFTR/MRP), member 5 [K05668]
  wu:fb13g09 (336563): ATP-binding cassette, subfamily C (CFTR/MRP), member 5 [K05668]
  zgc:172121 (337599): uncharacterized protein LOC337599 isoform 2 [K00547; EC 2.1.1.10]
  abcc4 (368620): ATP-binding cassette, subfamily C (CFTR/MRP), member 4 [K05673]
  mtr (378847): methionine synthase [K00548; EC 2.1.1.13]
  slc46a1 (393255): MFS transporter, PCFT/HCP family, solute carrier family 46 (folate transporter), member 1 [K14613]
  abcc2 (393561): ATP-binding cassette, subfamily C (CFTR/MRP), member 2 [K05666]
  shmt1 (394021): serine hydroxymethyltransferase, cytosolic [K00600; EC 2.1.2.1]
  slc22a6l (404609): MFS transporter, OCT family, solute carrier family 22 (organic anion transporter), member 6 [K08203]
  fpgs (406746): folylpolyglutamate synthase [K01930; EC 6.3.2.17]
  slc19a1 (497434): solute carrier family 19 (folate transporter), member 1 [K14609]
  zgc:153031 (557552): dihydrofolate reductase [K00287; EC 1.5.1.3]
  abcc6a (566555): ATP-binding cassette, subfamily C (CFTR/MRP), member 1 [K05665; EC 7.6.2.3]
  mthfr (567547): methylenetetrahydrofolate reductase (NADPH) [K25004; EC 1.5.1.53]
  mthfd1a (567587): methylenetetrahydrofolate dehydrogenase (NADP+) / methenyltetrahydrofolate cyclohydrolase / formyltetrahydrofolate synthetase [K00288; EC 1.5.1.5, 3.5.4.9, 6.3.4.3]
  abcg2c (569858): ATP-binding cassette, subfamily G (WHITE), member 2 [K05681]
  abcg2b (570453): ATP-binding cassette, subfamily G (WHITE), member 2 [K05681]
  abcg2d (735310): ATP-binding cassette, subfamily G (WHITE), member 2 [K05681]
  abcg2a (735312): ATP-binding cassette, subfamily G (WHITE), member 2 [K05681]
  slco2b1 (792084): solute carrier organic anion transporter family, member 2B [K14352]
  tyms (81540): thymidylate synthase [K00560; EC 2.1.1.45]
  dhfr (81882): dihydrofolate reductase [K00287; EC 1.5.1.3]
